# Cell wall organisation > hemicellulose > xyloglucan > modification and degradation > alpha-L-fucosidase (FXG)

Organism: Petunia axillaris
Source: MapMan bin assignment (PLAZA 5.0)

Genes assigned to this bin (1):
- Peaxi162Scf00128g00436

Identifier: 21.2.1.2.7
Parent bin: Cell wall organisation > hemicellulose > xyloglucan > modification and degradation
